UDP-alpha-D-xylose biosynthesis in Pelagicoccus albus

Class: Nucleotide-sugar biosynthesis. Proteins placed by automatic annotation (unreviewed entries).

Other members. Genes: H5P27_07970 (A0A7X1B5E9)
